Riboflavin biosynthesis in Marinihelvus fidelis

Class: Cofactor biosynthesis. Proteins placed by automatic annotation (unreviewed entries).

Sub-pathway: 2-hydroxy-3-oxobutyl phosphate from D-ribulose 5-phosphate
Step 1 of 1: 3,4-dihydroxy-2-butanone-4-phosphate synthase (EC 4.1.99.12). Genes: ribB (F3N42_10275, A0A5N0T784)
  D-ribulose 5-phosphate = (2S)-2-hydroxy-3-oxobutyl phosphate + formate + H(+) [RHEA:18457]

Sub-pathway: 5-amino-6-(D-ribitylamino)uracil from GTP
Step 2 of 4: diaminohydroxyphosphoribosylaminopyrimidine deaminase (EC 3.5.4.26); 5-amino-6-(5-phosphoribosylamino)uracil reductase (EC 1.1.1.193). Genes: ribD (F3N42_10285, A0A5N0TCN9)
  2,5-diamino-6-hydroxy-4-(5-phosphoribosylamino)-pyrimidine + H2O + H(+) = 5-amino-6-(5-phospho-D-ribosylamino)uracil + NH4(+) [RHEA:21868]
  5-amino-6-(5-phospho-D-ribitylamino)uracil + NADP(+) = 5-amino-6-(5-phospho-D-ribosylamino)uracil + NADPH + H(+) [RHEA:17845]

Sub-pathway: riboflavin from 2-hydroxy-3-oxobutyl phosphate and 5-amino-6-(D-ribitylamino)uracil
Step 1 of 2: 6,7-dimethyl-8-ribityllumazine synthase (EC 2.5.1.78). Genes: ribH (F3N42_10270, A0A5N0T7J6)
  (2S)-2-hydroxy-3-oxobutyl phosphate + 5-amino-6-(D-ribitylamino)uracil = 6,7-dimethyl-8-(1-D-ribityl)lumazine + phosphate + 2 H2O + H(+) [RHEA:26152]
